Solute transport > carrier-mediated transport > VIT family > metal cation transporter (MEB)
Brassica rapa, MapMan bin assignment (PLAZA 5.0)

Identifier: 24.2.12.2
Parent bin: Solute transport > carrier-mediated transport > VIT family

Genes assigned to this bin (5):
- BraA01t01868Z
- BraA01t01870Z
- BraA01t01869Z
- BraA03t14823Z
- BraA06t26429Z
